# RNA processing > RNA homeostasis > Exosome complex > associated co-factor activities > exoribonuclease (RRP44a)

Organism: Zea mays
Source: MapMan bin assignment (MapMan store resource 537)

Genes assigned to this bin (1):
- LOC100194408 (uncharacterized LOC100194408)

Identifier: 16.4.2.2.2
Parent bin: RNA processing > RNA homeostasis > Exosome complex > associated co-factor activities
